Methionine Metabolism in Quasibacillus thermotolerans SGZ 8
Subsystem of EMBL GEMs Quasibacillus thermotolerans SGZ 8, a genome-scale metabolic model of Quasibacillus thermotolerans SGZ 8. It holds 20 reactions and 15 genes.
The model file names no subsystems; reactions are grouped by the subsystem or pathway that their identifiers have in BiGG, VMH, KEGG or MetaCyc, so a group may be only a fragment of its pathway.

reaction | equation | compartment | EC | gene rule | PMID
1 2 dihydroxy 3 keto 5 methylthiopentene dioxygenase  2 keto 4 methylthiobutyrate | O2 + 1 2 dihydroxy 3 keto 5 methylthiopentene -> Formate + 2-keto-4-methylthiobutyrate | cytosol | - | WP_039235749.1 | -
Homoserine O trans acetylase | Acetyl-CoA + L-Homoserine <-> CoA + O Acetyl L homoserine | cytosol | 2.3.1.31 | WP_039232575.1 or WP_039234963.1 | -
O acetylhomoserine  thiol  lyase | Hydrogen sulfide + O Acetyl L homoserine -> Acetate + H+ + L-Homocysteine | cytosol | 2.5.1.49 | WP_039230877.1 or WP_039232575.1 | -
Methionine synthase | 5-Methyltetrahydrofolate + L-Homocysteine -> H+ + L-Methionine + 5,6,7,8-Tetrahydrofolate | cytosol | 2.1.1.13 | WP_039230370.1 or WP_039234906.1 | -
Methionine adenosyltransferase | ATP + H2O + L-Methionine -> S-Adenosyl-L-methionine + Phosphate + Diphosphate | cytosol | 2.5.1.6 | WP_039234053.1 or WP_039236546.1 | -
Cytosine 5 methyltransferase | S-Adenosyl-L-methionine + Cytosine <-> S-Adenosyl-L-homocysteine + H+ + 5-Methylcytosine | cytosol | 2.1.1.37 | WP_039236539.1 | -
S-adenosylhomocysteine nucleosidase | S-Adenosyl-L-homocysteine + H2O -> Adenine + S-Ribosyl-L-homocysteine | cytosol | 3.2.2.9 | WP_039238252.1 | -
S-ribosylhomocysteine cleavage enzyme | S-Ribosyl-L-homocysteine -> 4,5-dihydroxy-2,3-pentanedione + L-Homocysteine | cytosol | 4.4.1.21 | WP_039229925.1 | -
4,5-dihydroxy-2,3-pentanedione cyclization (spontaneous) | 4,5-dihydroxy-2,3-pentanedione -> (2R,4S)-2-methyl-2,4-dihydroxydihydrofuran-3-one | cytosol | - | none (spontaneous) | -
(2R,4S)-2-methyl-2,3,3,4-tetrahydroxytetrahydrofuran synthesis (spontaneous) | H2O + (2R,4S)-2-methyl-2,4-dihydroxydihydrofuran-3-one -> (2R,4S)-2-methyl-2,3,3,4-tetrahydroxytetrahydrofuran | cytosol | - | none (spontaneous) | -
METS | 5-Methyltetrahydrofolate + L-Homocysteine -> L-Methionine + 5,6,7,8-Tetrahydrofolate | cytosol | 2.1.1.13 | WP_039234906.1 | -
Methionine g lyase | H2O + L-Methionine -> 2-Oxobutanoate + Ammonium + Methanethiol | cytosol | 4.4.1.11 | WP_039231654.1 | -
Metb1 | L-Cysteine + O Acetyl L homoserine -> Acetate + L-Cystathionine + H+ | cytosol | 2.5.1.48 | WP_039230877.1 | -
Cystathionine g lyase | L-Cystathionine + H2O -> 2-Oxobutanoate + L-Cysteine + Ammonium | cytosol | 4.4.1.1 | WP_039230877.1 or WP_039231654.1 or WP_039237076.1 | -
O-succinylhomoserine lyase (L-cysteine) | L-Cysteine + O-Succinyl-L-homoserine -> L-Cystathionine + H+ + Succinate | cytosol | 2.5.1.48 | WP_039230877.1 or WP_039232575.1 or WP_039237076.1 | -
Cystathionine b-lyase | L-Cystathionine + H2O -> L-Homocysteine + Ammonium + Pyruvate | cytosol | 4.4.1.8 | WP_039230877.1 or WP_039235174.1 | -
Homoserine O-succinyltransferase | L-Homoserine + Succinyl-CoA -> CoA + O-Succinyl-L-homoserine | cytosol | 2.3.1.46 | WP_039234963.1 | -
O succinylhomoserine lyase  H2S | Hydrogen sulfide + O-Succinyl-L-homoserine -> L-Homocysteine + Succinate | cytosol | 2.5.1.-, 2.5.1.48 | WP_039231725.1 | -
O-succinylhomoserine lyase (H2S) | Hydrogen sulfide + O-Succinyl-L-homoserine -> H+ + L-Homocysteine + Succinate | cytosol | 2.5.1.48 | WP_039230877.1 or WP_039232575.1 or WP_039237076.1 | -
O succinylhomoserine lyase  elimination   reversible | H2O + O-Succinyl-L-homoserine -> 2-Oxobutanoate + H+ + Ammonium + Succinate | cytosol | 4.2.99.9 | WP_039230877.1 or WP_039231725.1 or WP_039237076.1 | -